Coenzyme metabolism > tetrahydrofolate metabolism > folyl-polyglutamate synthetase
Lolium perenne, MapMan bin assignment (PLAZA 5.0)

Identifier: 7.5.6
Parent bin: Coenzyme metabolism > tetrahydrofolate metabolism

Genes assigned to this bin (2):
- V3.Lp_chr2_0G5452
- V3.Lp_chr4_0G28556
